# Vesicle trafficking > ER export trafficking > Coat protein II (COPII) coatomer machinery > coat protein recruiting > Sar1-GTPase-regulating protein (Sec16)

Organism: Saccharum spontaneum
Source: MapMan bin assignment (PLAZA 5.0)

Genes assigned to this bin (8):
Sspon.04G0020970-3D, Sspon.08G0024470-2D, Sspon.04G0020970-1A, Sspon.08G0024470-1B, Sspon.04G0038000-1D, Sspon.04G0037990-1D, Sspon.04G0020970-2C, Sspon.08G0030790-1D

Identifier: 22.1.1.2.3
Parent bin: Vesicle trafficking > ER export trafficking > Coat protein II (COPII) coatomer machinery > coat protein recruiting
